A KEGG organism pathway
Organism: Vigna unguiculata (cowpea) (Eukaryotes > Plants > Eudicots > Pea family)
Derived from the reference map by orthology, which does not show that the pathway is active here.

[Reactions]
- Vindoline + Catharanthine <=> 3',4'-Anhydrovinblastine (R05858). Catalysed by peroxidase PRX1: 114180365, 114181380, 114181433, 114189675, 114189824.
- L-Tryptophan => Tryptamine. L-Tryptophan <=> Tryptamine + CO2 (R00685, EC 4.1.1.105, 4.1.1.28). Catalysed by aromatic-L-amino-acid/L-tryptophan decarboxylase: AAS (114175106), 114187638.

This pathway is Indole alkaloid biosynthesis - Vigna unguiculata (cowpea).
KEGG pathway vun00901
Class: Metabolism > Biosynthesis of other secondary metabolites
